Organism: Caldanaerovirga acetigignens. Proteins placed by automatic annotation (unreviewed entries).

Member: cysteine desulfurase (EC 2.8.1.7). Genes: iscS (SAMN05660826_00281, A0A1M7G5W3)
  (sulfur carrier)-H + L-cysteine = (sulfur carrier)-SH + L-alanine [RHEA:43892]

Pathway: iron-sulfur cluster biosynthesis (cofactor biosynthesis) in Caldanaerovirga acetigignens.
